Target: TM4SF18
Organism: Homo sapiens
Evidence: text mining, prediction, high-throughput screens or automatic expansion of pathway diagrams; not curated as such by hand
Identifier: Q96CE8
Protein name: Transmembrane 4 L6 family member 18

Text-mined or predicted regulation:
- Transcription factors without a cited paper, each regulates transcription of TM4SF18: CEBPA, CTCF, FOXA1, GATA2, GATA3, HNF4A, STAT1, TAL1, TFAP2C [PAZAR, DoRothEA confidence D]; EP300 [ENCODE-distal]; FOS [ENCODE-proximal, PAZAR, DoRothEA confidence D]; JUN [ENCODE-proximal]; OTX2, PAX6 [ReMap, DoRothEA confidence D]